Ribosome 50S subunit in Jeotgalibacillus malaysiensis

Genome GCF_000818095.1 (Bacilli); 33 of 33 orthologous groups present.

- RplA, Ribosomal protein L1 (COG0081): JMA_RS00685 (WP_039806253.1, 232 aa)
- RplB, Ribosomal protein L2 (COG0090): JMA_RS00770 (WP_039806283.1, 276 aa)
- RplC, Ribosomal protein L3 (COG0087): JMA_RS00755 (WP_039806278.1, 209 aa)
- RplD, Ribosomal protein L4 (COG0088): JMA_RS00760 (WP_039806280.1, 207 aa)
- RplE, Ribosomal protein L5 (COG0094): JMA_RS00815 (WP_039806300.1, 179 aa)
- RplF, Ribosomal protein L6P/L9E (COG0097): JMA_RS00830 (WP_039806306.1, 178 aa)
- RplI, Ribosomal protein L9 (COG0359): JMA_RS17990 (WP_039812923.1, 148 aa)
- RplJ, Ribosomal protein L10 (COG0244): JMA_RS00690 (WP_039806255.1, 166 aa)
- RplK, Ribosomal protein L11 (COG0080): JMA_RS00680 (WP_039806251.1, 141 aa)
- RplL, Ribosomal protein L7/L12 (COG0222): JMA_RS00695 (WP_039806257.1, 120 aa)
- RplM, Ribosomal protein L13 (COG0102): JMA_RS00925 (WP_039806340.1, 145 aa)
- RplN, Ribosomal protein L14 (COG0093): JMA_RS00805 (WP_039806296.1, 122 aa)
- RplO, Ribosomal protein L15 (COG0200): JMA_RS00850 (WP_039806313.1, 146 aa)
- RplP, Ribosomal protein L16/L10AE (COG0197): JMA_RS00790 (WP_039806290.1, 144 aa)
- RplQ, Ribosomal protein L17 (COG0203): JMA_RS00900 (WP_039806331.1, 126 aa)
- RplR, Ribosomal protein L18 (COG0256): JMA_RS00835 (WP_039806308.1, 118 aa)
- RplS, Ribosomal protein L19 (COG0335): JMA_RS08235 (WP_039808852.1, 114 aa)
- RplT, Ribosomal protein L20 (COG0292): JMA_RS11740 (WP_039810272.1, 119 aa)
- RplU, Ribosomal protein L21 (COG0261): JMA_RS11380 (WP_039810093.1, 102 aa)
- RplV, Ribosomal protein L22 (COG0091): JMA_RS00780 (WP_039806287.1, 113 aa)
- RplW, Ribosomal protein L23 (COG0089): JMA_RS00765 (WP_039806282.1, 94 aa)
- RplX, Ribosomal protein L24 (COG0198): JMA_RS00810 (WP_039806297.1, 103 aa)
- RplY, Ribosomal protein L25 (general stress protein Ctc) (COG1825): JMA_RS00340 (WP_039806161.1, 224 aa)
- RpmA, Ribosomal protein L27 (COG0211): JMA_RS11370 (WP_039810086.1, 96 aa)
- RpmB, Ribosomal protein L28 (COG0227): JMA_RS08130 (WP_039808810.1, 62 aa)
- RpmC, Ribosomal protein L29 (COG0255): JMA_RS00795 (WP_039806292.1, 66 aa)
- RpmD, Ribosomal protein L30/L7E (COG1841): JMA_RS00845 (WP_039806311.1, 60 aa)
- RpmE, Ribosomal protein L31 (COG0254): JMA_RS14910 (WP_039811605.1, 66 aa), JMA_RS16965 (WP_039812500.1, 80 aa)
- RpmF, Ribosomal protein L32 (COG0333): JMA_RS07825 (WP_039808711.1, 57 aa)
- RpmG, Ribosomal protein L33 (COG0267): JMA_RS10475 (WP_039809691.1, 49 aa), JMA_RS22575 (WP_082028954.1, 49 aa)
- RpmH, Ribosomal protein L34 (COG0230): JMA_RS22810 (WP_082029149.1, 44 aa)
- RpmI, Ribosomal protein L35 (COG0291): JMA_RS11745 (WP_039810275.1, 62 aa)
- RpmJ, Ribosomal protein L36 (COG0257): JMA_RS00880 (WP_036787716.1, 37 aa)
